Organism: Xylophilus rhododendri. Proteins placed by automatic annotation (unreviewed entries).

Member: glucosamine-1-phosphate N-acetyltransferase (EC 2.3.1.157); UDP-N-acetylglucosamine diphosphorylase (EC 2.7.7.23). Genes: glmU (GT347_17540, A0A857J992)
  alpha-D-glucosamine 1-phosphate + acetyl-CoA = N-acetyl-alpha-D-glucosamine 1-phosphate + CoA + H(+) [RHEA:13725]
  N-acetyl-alpha-D-glucosamine 1-phosphate + UTP + H(+) = UDP-N-acetyl-alpha-D-glucosamine + diphosphate [RHEA:13509]
Member: UDP-3-O-(3-hydroxymyristoyl)glucosamine N-acyltransferase (EC 2.3.1.191). Genes: lpxD (GT347_02610, A0A857JBJ7)
  a UDP-3-O-[(3R)-3-hydroxyacyl]-alpha-D-glucosamine + a (3R)-hydroxyacyl-[ACP] = a UDP-2-N,3-O-bis[(3R)-3-hydroxyacyl]-alpha-D-glucosamine + holo-[ACP] + H(+) [RHEA:53836]
Member: lipid-A-disaccharide synthase (EC 2.4.1.182). Genes: lpxB (GT347_02595, A0A857JDW9)
  a lipid X + a UDP-2-N,3-O-bis[(3R)-3-hydroxyacyl]-alpha-D-glucosamine = a lipid A disaccharide + UDP + H(+) [RHEA:67828]

Pathway: LPS lipid A biosynthesis (bacterial outer membrane biogenesis) in Xylophilus rhododendri.
